Naphthalene degradation - Mannheimia pernigra 17CN0883
KEGG pathway mpeg00626
Organism: Mannheimia pernigra 17CN0883 (Prokaryotes > Bacteria > other Gammaproteobacteria > Mannheimia)
Projected from a reference pathway through KEGG orthologs, so not all of it need apply to this organism.
Class: Metabolism > Xenobiotics biodegradation and metabolism

## Reactions
  1-Hydroxymethylnaphthalene => 1-Naphthaldehyde. 1-Hydroxymethylnaphthalene + NAD+ <=> 1-Naphthaldehyde + NADH + H+ (R06917, EC 1.1.1.1). Catalysed by acetaldehyde dehydrogenase / alcohol dehydrogenase: adhE (HV560_06025).
  (2-Naphthyl)methanol => 2-Naphthaldehyde. (2-Naphthyl)methanol + NAD+ <=> 2-Naphthaldehyde + NADH + H+ (R06927, EC 1.1.1.1). Catalysed by acetaldehyde dehydrogenase / alcohol dehydrogenase: adhE.
